Folate biosynthesis in Halodesulfovibrio aestuarii DSM 10141
Subsystem of EMBL GEMs Halodesulfovibrio aestuarii DSM 10141, a genome-scale metabolic model of Halodesulfovibrio aestuarii DSM 10141. It holds 3 reactions and 3 genes.
The model file names no subsystems; reactions are grouped by the subsystem or pathway that their identifiers have in BiGG, VMH, KEGG or MetaCyc, so a group may be only a fragment of its pathway.

reaction | equation | compartment | EC | gene rule | PMID
DHNPA_1: Dihydroneopterin aldolase | Dihydroneopterin -> Glycolaldehyde + 2 Amino 4 hydroxy 6 hydroxymethyl 7 8 dihydropteridine | cytosol | - | WP_051176888.1 | -
DHPS: Dihydropteroate synthase | 4-Aminobenzoate + 2 Amino 4 hydroxy 6 hydroxymethyl 7 8 dihydropteridine -> Dihydropteroate + H2O | cytosol | - | WP_020001212.1 | -
PABB | Chorismate + Ammonium -> 4-amino-4-deoxychorismate + H2O | cytosol | 2.6.1.85 | WP_051177047.1 | -